Pathway: Efferocytosis - Cuculus canorus (common cuckoo)
KEGG pathway cuca04148
Organism: Cuculus canorus (common cuckoo) (Eukaryotes > Animals > Birds > other Neoaves)
Derived from the reference map by orthology, which does not show that the pathway is active here.
Only part of this genome's gene assignments is listed here.
Class: Cellular Processes > Transport and catabolism

Interactions and regulation (reference wiring, genes placed by orthology):
* CASP3 activates XKR9 group (XKR9, XKR7, XKR6, XKR4).
* CASP3 inhibits ATP8A2 group (ATP8A2, ATP8A1, ATP11A, ATP11B, ATP11C).
* XKR9 group binds BSG.
* XKR9 group changes state to Phosphatidylserine.
* Phosphatidylserine binds MFGE8, GAS6, PROS1, ADGRB1, HAVCR2 and STAB1/STAB2.
* MFGE8 binds ITGAV.
* ITGAV binds ITGB3/ITGB5.
* ITGB3/ITGB5 binds PTK2.
* PTK2 phosphorylates BCAR1.
* BCAR1 binds CRK/CRKL.
* CRK/CRKL activates DOCK1 by binding.
* DOCK1 activates RAC1.
* RAC1 activates ABCA1/ABCA7.
* GAS6 binds MERTK and TYRO3.
* MERTK indirectly activates MAPK1.
* MAPK1 indirectly induces expression of PTGS2 and ATP2A1/ATP2A3/ATP2A2.
* PTGS2 indirectly activates Prostaglandin E2.
* Prostaglandin E2 activates PTGER2/PTGER4.
* PTGER2/PTGER4 indirectly activates CREB1.
* ATP2A1/ATP2A3/ATP2A2 indirectly inhibits CAMK2D group (CAMK2D, CAMK2A, CAMK2B, CAMK2G).
* CAMK2D group phosphorylates MAPK12 group (MAPK12, MAPK11, MAPK13, MAPK14).
* MAPK12 group phosphorylates MAPKAPK2.
* MAPKAPK2 changes state to ALOX5 (phosphorylation).
* TYRO3 binds ELMO1.
* ELMO1 binds DOCK1.
* PROS1 binds MERTK and TYRO3.
* ADGRB1 binds ELMO1.
* HAVCR2 activates RAC1.
* STAB1/STAB2 binds GULP1.
* GULP1 activates RAC1.
* ATP8A2 group binds CDC50A/104055778 [TMEM30].
* ATP8A2 group changes state to Phosphatidylserine.
* ATP binds P2RY2/P2RY6/P2RY12.
* UTP binds P2RY2/P2RY6/P2RY12.
* Sphingosine 1-phosphate binds S1PR1.
* S1PR1 activates NFATC2/NFATC1/NFATC3.
* NFATC2/NFATC1/NFATC3 induces expression of HIF1A/ARNT.
* THBS1 binds CD36.
* CD36 indirectly activates MAP2K1/MAP2K2.
* MAP2K1/MAP2K2 phosphorylates MAPK1.
* ANO6 group (ANO6, ANO3, ANO4, ANO5) changes state to Phosphatidylserine.
* CALR binds LRP1 and C1QA/C1QB/C1QC.
* C1QA/C1QB/C1QC binds LRP1 and SCARF1.
* LRP1 binds GULP1.
* SCARF1 binds GULP1.
* PECAM1 binds PECAM1.
* PECAM1 activates PTPN6.
* CX3CR1 indirectly induces expression of MERTK.
* ADAM17 group (ADAM17, ADAM10, ADAM9, 104058563 [ADAM9]) inhibits MERTK.
* MEGF10/MEGF11 binds C1QA/C1QB/C1QC and GULP1.
* 104060885 [SIRPA_B1_G]/104060886 [SIRPA_B1_G] activates PTPN6, PTPN11/104055615 [PTPN11] and PECAM1.
* JAK2 phosphorylates MAPK1.
* MAPK1 activates CEBPB.
* CEBPB induces expression of PPARG.
* PPARG binds RXRA.
* PPARG induces expression of MERTK, GAS6, MFGE8 and CD36.
* RAB5A/RAB5B/RAB5C binds TGFBRAP1 group (TGFBRAP1, VPS8, VPS11, VPS16, VPS18, VPS33A).
* S-Adenosyl-L-methionine activates DNMT3A.
* DNMT3A indirectly inhibits DUSP16 group (DUSP16, DUSP4, DUSP5, DUSP7, DUSP8).
* DUSP16 group inhibits MAPK1.
* NAD+ activates SIRT1.
* SIRT1 activates PBX1.
* PBX1 induces expression of IL10.
* SLC66A1/SLC66A1L changes state to L-Arginine.
* VPS11 group (VPS11, VPS16, VPS18, VPS33A, VPS39, VPS41) binds RAB7A/RAB7B.
* LIPA/104067881 [LIPA] activates NR1H3 and PPARD/PPARG.
* NR1H3 induces expression of ABCA1/ABCA7.
* PLA2G15 activates PPARD/PPARG.

Genes:
* 104055806: cytochrome b-c1 complex subunit Rieske, mitochondrial [K00411; EC 7.1.1.8]
* ALOX5 (104067974): polyunsaturated fatty acid 5-lipoxygenase [K00461; EC 1.13.11.34]
* LIPA (104067874): lysosomal acid lipase/cholesteryl ester hydrolase [K01052; EC 3.1.1.13]
* 104067881: lysosomal acid lipase/cholesteryl ester hydrolase [K01052; EC 3.1.1.13]
* 104060329: caspase-1 isoform X2 [K01370; EC 3.4.22.36]
* ARG2 (104062915): arginase-2, mitochondrial [K01476; EC 3.5.3.1]
* ODC1 (104058173): ornithine decarboxylase [K01581; EC 4.1.1.17]
* CASP3 (104063486): caspase-3 [K02187; EC 3.4.22.56]
* PANX1 (104064188): pannexin 1 [K03443]
* PROS1 (104056014): protein S [K03908]
* C1QA (104060767): complement C1q subcomponent subunit A [K03986]
* C1QB (104060765): complement C1q subcomponent subunit B [K03987]
* C1QC (104060766): complement C1q subcomponent subunit C [K03988]
* CX3CR1 (104068845): CX3C chemokine receptor 1 isoform X2 [K04192]
* PTGER2 (104057464): prostaglandin E receptor 2 [K04259]
* PTGER4 (104059663): prostaglandin E receptor 4 [K04261]
* P2RY2 (104064117): P2Y purinoceptor 2 [K04269]
* P2RY6 (104064116): P2Y purinoceptor 6 [K04272]
* S1PR1 (104063317): sphingosine 1-phosphate receptor 1 isoform X1 [K04288]
* P2RY12 (104065241): P2Y purinoceptor 12 [K04298]
* MAP2K1 (104065161): dual specificity mitogen-activated protein kinase kinase 1 [K04368; EC 2.7.12.2]
* MAP2K2 (104056230): dual specificity mitogen-activated protein kinase kinase 2 [K04369; EC 2.7.12.2]
* MAPK1 (104064060): mitogen-activated protein kinase 1 [K04371; EC 2.7.11.24]
* RAC1 (104063796): ras-related C3 botulinum toxin substrate 1 [K04392]
* 104066998: caspase-3 [K04397; EC 3.4.22.60]
* CASP7 (104067786): caspase-7 [K04397; EC 3.4.22.60]
* CRK (104058692): C-crk adapter molecule crk [K04438]
* CRKL (104068480): C-crk adapter molecule crk [K04438]
* MAPK12 (104055295): mitogen-activated protein kinase 12 isoform X1 [K04441; EC 2.7.11.24]
* MAPK11 (104055296): mitogen-activated protein kinase 11 isoform X1 [K04441; EC 2.7.11.24]
* MAPK13 (104065107): mitogen-activated protein kinase 13 isoform X2 [K04441; EC 2.7.11.24]
* MAPK14 (104065110): mitogen-activated protein kinase 14 isoform X1 [K04441; EC 2.7.11.24]
* MAPKAPK2 (104061882): MAP kinase-activated protein kinase 2 isoform X1 [K04443; EC 2.7.11.1]
* NFATC1 (104055770): nuclear factor of activated T-cells, cytoplasmic 1 isoform X1 [K04446]
* JAK2 (104063031): tyrosine-protein kinase JAK2 isoform X1 [K04447; EC 2.7.10.2]
* DUSP16 (104062827): dual specificity protein phosphatase 16 [K04459; EC 3.1.3.16, 3.1.3.48]
* DUSP4 (104064960): dual specificity protein phosphatase 4 [K04459; EC 3.1.3.16, 3.1.3.48]
* DUSP5 (104065678): dual specificity protein phosphatase 5 [K04459; EC 3.1.3.16, 3.1.3.48]
* DUSP7 (104066735): dual specificity protein phosphatase 7 [K04459; EC 3.1.3.16, 3.1.3.48]
* DUSP8 (104068972): dual specificity protein phosphatase 8 isoform X1 [K04459; EC 3.1.3.16, 3.1.3.48]
* PPARD (104064936): peroxisome proliferator-activated receptor delta isoform X1 [K04504]
* CAMK2D (104059107): calcium/calmodulin-dependent protein kinase type II subunit delta isoform X1 [K04515; EC 2.7.11.17]
* CAMK2A (104059500): calcium/calmodulin-dependent protein kinase type II subunit alpha isoform X1 [K04515; EC 2.7.11.17]
* CAMK2B (104067000): calcium/calmodulin-dependent protein kinase type II subunit beta isoform X1 [K04515; EC 2.7.11.17]
* CAMK2G (104067924): calcium/calmodulin-dependent protein kinase type II subunit gamma isoform X1 [K04515; EC 2.7.11.17]
* LRP1 (104063981): prolow-density lipoprotein receptor-related protein 1 isoform X1 [K04550]
* ADGRB1 (128851258): adhesion G protein-coupled receptor B1 [K04596]
* SPHK1 (104068674): sphingosine kinase 1 [K04718; EC 2.7.1.91]
* TYRO3 (104067314): tyrosine-protein kinase receptor TYRO3 isoform X1 [K05116; EC 2.7.10.1]
* MERTK (104059308): tyrosine-protein kinase Mer isoform X1 [K05117; EC 2.7.10.1]
* IL10 (104061860): interleukin-10 [K05443]
* GAS6 (104056672): growth arrest-specific 6 [K05464]
* ABCA1 (104062628): ATP-binding cassette, subfamily A (ABC1), member 1 [K05641]
* ABCA7 (104065780): ATP-binding cassette, subfamily A (ABC1), member 1 [K05641]
* PTPN6 (104064361): tyrosine-protein phosphatase non-receptor type 6 isoform X1 [K05697; EC 3.1.3.48]
* PTK2 (104063932): focal adhesion kinase 1 isoform X1 [K05725; EC 2.7.10.2]
* BCAR1 (104055946): breast cancer anti-estrogen resistance 1 [K05726]
* ATP2A1 (104055628): sarcoplasmic/endoplasmic reticulum calcium ATPase 1 [K05853; EC 7.2.2.10]
* ATP2A3 (104058631): sarcoplasmic/endoplasmic reticulum calcium ATPase 3 isoform X1 [K05853; EC 7.2.2.10]
* ATP2A2 (104062578): sarcoplasmic/endoplasmic reticulum calcium ATPase 2 [K05853; EC 7.2.2.10]
* CREB1 (104058280): cyclic AMP-responsive element-binding protein 1 isoform X1 [K05870]
* ADAM17 (104066457): disintegrin and metalloproteinase domain-containing protein 17 isoform X1 [K06059; EC 3.4.24.86]
* PLA2G15 (104056822): phospholipase A2 group XV [K06129; EC 3.1.1.5]
* CD36 (104066033): platelet glycoprotein 4 [K06259]
* CD24 (128851842): signal transducer CD24 [K06469]
* PECAM1 (104061983): platelet endothelial cell adhesion molecule isoform X1 [K06471]
* ITGAV (104064547): integrin alpha-V [K06487]
* ITGB3 (104054370): integrin beta-3 [K06493]
* BSG (104067735): basigin [K06535]
* 104060885: signal-regulatory protein beta-1 [K06551]
* 104060886: tyrosine-protein phosphatase non-receptor type substrate 1 [K06551]
* ITGB5 (104068623): integrin beta-5 [K06588]
* ADAM10 (104056429): LOW QUALITY PROTEIN: disintegrin and metalloproteinase domain-containing protein 10 [K06704; EC 3.4.24.81]
* 104058563: disintegrin and metalloproteinase domain-containing protein 9 [K06834; EC 3.4.24.-]
* ADAM9 (104068582): disintegrin and metalloproteinase domain-containing protein 9 [K06834; EC 3.4.24.-]
* 104055615: tyrosine-protein phosphatase non-receptor type 11 [K07293; EC 3.1.3.48]
* PTPN11 (104058901): tyrosine-protein phosphatase non-receptor type 11 [K07293; EC 3.1.3.48]
* SLC2A1 (104062247): MFS transporter, SP family, solute carrier family 2 (facilitated glucose transporter), member 1 [K07299]
* RAB14 (104066851): ras-related protein Rab-14 [K07881]
* RAB5A (104067570): ras-related protein Rab-5A isoform X1 [K07887]
* RAB5B (104065505): ras-related protein Rab-5B isoform X1 [K07888]
* RAB5C (104054406): ras-related protein Rab-5C isoform X1 [K07889]
* RAB7A (104068183): ras-related protein Rab-7a [K07897; EC 3.6.5.2]
* RAB7B (104061867): ras-related protein Rab-7b [K07898]
* RAB17 (104067391): ras-related protein Rab-17 isoform X2 [K07909]
* CALR (128849540): calreticulin [K08057]
* SLC16A1 (104067063): MFS transporter, MCT family, solute carrier family 16 (monocarboxylic acid transporters), member 1 [K08179]
* HIF1A (104062361): hypoxia-inducible factor 1-alpha isoform X2 [K08268]
* GPR132 (104062370): G protein-coupled receptor 132 [K08426]
* RXRA (104066835): retinoic acid receptor RXR-alpha isoform X1 [K08524]
* PPARG (104064614): peroxisome proliferator-activated receptor gamma [K08530]
* NR1H3 (104067303): oxysterols receptor LXR-alpha [K08536]
* CPT1A (104068932): carnitine O-palmitoyltransferase 1, liver isoform isoform X1 [K08765; EC 2.3.1.21]
* 128849788: carnitine O-palmitoyltransferase 1, muscle isoform-like [K08765; EC 2.3.1.21]
* ARNT (104066020): aryl hydrocarbon receptor nuclear translocator isoform X1 [K09097]
* PBX1 (104058354): pre-B-cell leukemia transcription factor 1 isoform X1 [K09355]
* CEBPB (104057400): CCAAT/enhancer-binding protein beta [K10048]
* SIRT1 (104065685): NAD-dependent protein deacetylase sirtuin-1 isoform X1 [K11411; EC 2.3.1.286]
* PTGS2 (104063275): prostaglandin G/H synthase 2 [K11987; EC 1.14.99.1]
* ELMO1 (104056787): engulfment and cell motility protein 1 [K12366]
* 104058233: serine/threonine-protein kinase Sgk1 isoform X1 [K13302; EC 2.7.11.1]
* DOCK1 (104061545): dedicator of cytokinesis protein 1 [K13708]
* ATP8A2 (104064155): phospholipid-transporting ATPase IB [K14802; EC 7.6.2.1]
* ATP8A1 (104064250): LOW QUALITY PROTEIN: phospholipid-transporting ATPase IA [K14802; EC 7.6.2.1]
* PLA2G6 (104065883): 85/88 kDa calcium-independent phospholipase A2 isoform X3 [K16343; EC 3.1.1.4]
* THBS1 (104062852): thrombospondin-1 [K16857]
* MFGE8 (104059705): lactadherin [K17253]
* NFATC2 (104057397): nuclear factor of activated T-cells, cytoplasmic 2 isoform X1 [K17332]
* NFATC3 (104056819): nuclear factor of activated T-cells, cytoplasmic 3 isoform X1 [K17333]
* DNMT3A (104061804): DNA (cytosine-5)-methyltransferase 3A isoform X1 [K17398; EC 2.1.1.37]
* STAB2 (104060221): stabilin-2 [K19013]
* STAB1 (104066733): stabilin-1 [K19020]
* ANO5 (104062462): anoctamin-5 [K19480]
* ANO3 (104054710): anoctamin-3 [K19498]
* ANO4 (104067494): anoctamin-4 [K19499]
* ANO6 (104062409): anoctamin-6 [K19500]
* CPT1B (128850524): carnitine O-palmitoyltransferase 1, muscle isoform isoform X1 [K19523; EC 2.3.1.21]
* TGFBRAP1 (104056635): vacuolar protein sorting-associated protein 3 [K20177]
* VPS8 (104066394): vacuolar protein sorting-associated protein 8 [K20178]
* VPS11 (104066110): vacuolar protein sorting-associated protein 11 [K20179]
* VPS16 (104064922): vacuolar protein sorting-associated protein 16 [K20180]
* VPS18 (104067281): vacuolar protein sorting-associated protein 18 [K20181]
* VPS33A (104058819): vacuolar protein sorting-associated protein 33A [K20182]
* VPS39 (104067369): Vam6/Vps39-like protein vacuolar protein sorting-associated protein 39 [K20183]
* VPS41 (104065948): vacuolar protein sorting-associated protein 41 [K20184]
* HAVCR2 (104063082): hepatitis A virus cellular receptor 1 homolog isoform X1 [K20413]
* GULP1 (104064537): PTB domain-containing engulfment adapter protein 1 [K23285]
* SLC66A1 (104055112): solute carrier family 66 (lysosomal lysine-arginine transporter), member 1 [K23678]
* SLC66A1L (104061765): solute carrier family 66 (lysosomal lysine-arginine transporter), member 1 [K23678]
* MEGF10 (104062623): multiple epidermal growth factor-like domains protein 10/11 [K24068]
* MEGF11 (104065158): multiple epidermal growth factor-like domains protein 10/11 [K24068]
* SCARF1 (104058694): scavenger receptor class F member 1 [K24318]
* XKR7 (104060799): XK-related protein 4/6/7 [K26811]
* XKR6 (104061799): XK-related protein 4/6/7 [K26811]
* XKR4 (104067681): XK-related protein 4/6/7 [K26811]
* XKR9 (104068067): XK-related protein 9 [K26814]
* ATP11A (104056665): phospholipid-transporting ATPase IH isoform X1 [K26934; EC 7.6.2.1]
* ATP11B (104057843): phospholipid-transporting ATPase IF isoform X1 [K26934; EC 7.6.2.1]
* ATP11C (104059289): phospholipid-transporting ATPase IG isoform X6 [K26934; EC 7.6.2.1]
* 104055778: cell cycle control protein 50 [K26935]
* CDC50A (104062667): cell cycle control protein 50 [K26935]
